L-kynurenine degradation in Climacteris rufus

Class: Amino-acid degradation. Proteins placed by automatic annotation (unreviewed entries).

Sub-pathway: kynurenate from L-kynurenine
Step 1 of 2: kynurenine--oxoglutarate transaminase (EC 2.6.1.7); cysteine-S-conjugate beta-lyase (EC 4.4.1.13); kynurenine--glyoxylate transaminase (EC 2.6.1.63). Genes: Kyat3 (CLIRUF_R00218, A0A7K6QZ32)
  L-kynurenine + 2-oxoglutarate = kynurenate + L-glutamate + H2O [RHEA:65560]
  an S-substituted L-cysteine + H2O = a thiol + pyruvate + NH4(+) [RHEA:18121]
  L-kynurenine + glyoxylate = kynurenate + glycine + H2O [RHEA:65896]
  3-hydroxy-L-kynurenine + glyoxylate = xanthurenate + glycine + H2O [RHEA:65900]
